Organism: Nelumbo nucifera
Source: SacredlotusCyc enzyme list, placed on PMN pathways by enzyme name (computationally predicted pathway/genome database)

Steps:
1. oleoyl-CoA + H2O => H+ + oleate + coenzyme A (EC 3.1.2.2)
   no enzyme is linked to this step in the database
2. oleate + dioxygen + a reduced [NADPH-hemoprotein reductase] => 18-hydroxyoleate + an oxidized [NADPH-hemoprotein reductase] + H2O (EC 1.14.14.80)
   no enzyme is linked to this step in the database
3. 18-hydroxyoleate + NADP+ => 18-oxo-oleate + NADPH + H+ (EC 1.1.1)
   enzyme: 18-hydroxyoleate dehydrogenase, encoded by LOC104610362, LOC104586630, LOC104600715, LOC104596198, LOC104608328
4. 18-oxo-oleate + NADP+ + H2O => α,ω-9Z-octadecenedioate + NADPH + 2 H+ (EC 1.2.1)
   no enzyme is linked to this step in the database
5. a hydroperoxy-fatty-acyl-[lipid] + oleate => 9,10-epoxystearate + a hydroxy-fatty-acyl-[lipid] (EC 1.11.2.3)
   no enzyme is linked to this step in the database
   follows step 1
6. 9,10-epoxystearate + dioxygen + a reduced [NADPH-hemoprotein reductase] => 9,10-epoxy-18-hydroxystearate + H2O + an oxidized [NADPH-hemoprotein reductase] (EC 1.14.14.80)
   no enzyme is linked to this step in the database
7. a hydroperoxy-fatty-acyl-[lipid] + 18-hydroxyoleate => 9,10-epoxy-18-hydroxystearate + a hydroxy-fatty-acyl-[lipid] (EC 1.11.2.3)
   no enzyme is linked to this step in the database
   follows step 2
8. 9,10-epoxy-18-hydroxystearate + H2O => 9,10,18-trihydroxystearate (EC 3.3.2)
   no enzyme is linked to this step in the database
   follows step 6
9. 9,10-epoxystearate + H2O => (9R,10S)-dihydroxystearate (EC 3.3.2)
   no enzyme is linked to this step in the database
   follows step 5
10. (9R,10S)-dihydroxystearate + dioxygen + a reduced [NADPH-hemoprotein reductase] => 9,10,18-trihydroxystearate + H2O + an oxidized [NADPH-hemoprotein reductase] (EC 1.14.14.80)
   no enzyme is linked to this step in the database
11. palmitoyl-CoA + H2O => H+ + palmitate + coenzyme A (EC 3.1.2.2)
   enzyme: palmitoyl-CoA thioesterase, encoded by LOC104586388, LOC104586819, LOC104593331, LOC104589179
12. palmitate + dioxygen + a reduced [NADPH-hemoprotein reductase] => 16-hydroxypalmitate + an oxidized [NADPH-hemoprotein reductase] + H2O (EC 1.14.14.80)
   no enzyme is linked to this step in the database
13. 16-hydroxypalmitate + NADP+ => H+ + 16-oxo-palmitate + NADPH (EC 1.1.1)
   enzyme: 16-hydroxypalmitate dehydrogenase, encoded by LOC104610362, LOC104586630, LOC104600715, LOC104596198, LOC104608328
14. 16-oxo-palmitate + NADP+ + H2O => 2 H+ + hexadecanedioate + NADPH (EC 1.2.1)
   no enzyme is linked to this step in the database
15. 16-hydroxypalmitate + coenzyme A + ATP => 16-hydroxypalmitoyl-CoA + diphosphate + AMP (EC 6.2.1.3)
   no enzyme is linked to this step in the database
   follows step 12
16. 16-hydroxypalmitoyl-CoA + NADPH + dioxygen + H+ => 10,16-dihydroxypalmitoyl-CoA + NADP+ + H2O (EC 1.14.13)
   no enzyme is linked to this step in the database

Genes (9): LOC104610362, LOC104586630, LOC104600715, LOC104596198, LOC104608328, LOC104586388, LOC104586819, LOC104593331, LOC104589179

Pathway name: cutin biosynthesis

Identifier: PWY-321
Synonyms: cutin monomer biosynthesis
Pathway class: Epidermal Structures; Fatty Acid and Lipid Biosynthesis
Evidence in the reference record: experimental
References: PMID 18440267, 11493698, 17868380, 16404574

Summary (from the reference record of this pathway):
Above-ground epidermal surfaces of vascular plants are covered by a lipophilic layer known as the cuticle. The cuticle functions as a barrier to control the movement of gas, water and solute, as well as plant pathogens. Plant cuticles are composed of cutin and cuticular wax. Cutin is a polymer comprised of cutin monomers that are attached to each other by an ester linkage. Cutin monomers include C16 and C18 fatty acids and their derivatives, and glycerol. Among the fatty acid derivatives, ω-hydroxy-, polyhydroxy-, and epoxy-fatty acids are typical cutin monomers. α,ω-dicarboxylic acids are signatures of suberin (see suberin monomers biosynthesis), and are generally found in trace level in cutin. However, they count for more than 50% of cutin monomers in Arabidopsis. Among the enzymes characterized for the pathway, the Arabidopsis CYP86A8 and CYP94C1 both catalyze ω:-hydroxylation of fatty acids. However they displayed distinct substrate specificities. While, CYP86A8 was capable hydroxylate palmitate and stearate, but not expoxy fatty acids[PMID 11493698], CYP94C1 more effectively metabolized the latter[PMID 17868380]. A CYP P450 activity detected in soybean also had preference towards fatty acid epoxides.
